Organism: Brassica rapa
Source: MapMan bin assignment (PLAZA 5.0)

Genes assigned to this bin (2):
- BraA08t34730Z
- BraA09t39594Z

MapMan bin: Polyamine metabolism > spermidine biosynthesis > spermidine synthase
Identifier: 8.2.2
Parent bin: Polyamine metabolism > spermidine biosynthesis
